UMP biosynthesis via de novo pathway in Gemmatimonas phototrophica

Class: Pyrimidine metabolism. Proteins placed by automatic annotation (unreviewed entries).

Sub-pathway: (S)-dihydroorotate from bicarbonate
Step 1 of 3: carbamoyl-phosphate synthase (glutamine-hydrolyzing) (EC 6.3.5.5); glutaminase (EC 3.5.1.2). Genes: carA (GEMMAAP_09070, A0A143BKA2)
  hydrogencarbonate + L-glutamine + 2 ATP + H2O = carbamoyl phosphate + L-glutamate + 2 ADP + phosphate + 2 H(+) [RHEA:18633]
  L-glutamine + H2O = L-glutamate + NH4(+) [RHEA:15889]
Step 1 of 3: carbamoyl-phosphate synthase (glutamine-hydrolyzing) (EC 6.3.5.5); carbamoyl-phosphate synthase (ammonia) (EC 6.3.4.16). Genes: carB (GEMMAAP_10225, A0A143BJ70)
  hydrogencarbonate + L-glutamine + 2 ATP + H2O = carbamoyl phosphate + L-glutamate + 2 ADP + phosphate + 2 H(+) [RHEA:18633]
  hydrogencarbonate + NH4(+) + 2 ATP = carbamoyl phosphate + 2 ADP + phosphate + 2 H(+) [RHEA:18029]
Step 2 of 3: aspartate carbamoyltransferase (EC 2.1.3.2). Genes: pyrB (GEMMAAP_08185, A0A143BIE8)
  carbamoyl phosphate + L-aspartate = N-carbamoyl-L-aspartate + phosphate + H(+) [RHEA:20013]
Step 3 of 3: dihydroorotase (EC 3.5.2.3). Genes: pyrC (GEMMAAP_08190, A0A143BIE3)
  (S)-dihydroorotate + H2O = N-carbamoyl-L-aspartate + H(+) [RHEA:24296]

Sub-pathway: UMP from orotate
Step 1 of 2: orotate phosphoribosyltransferase (EC 2.4.2.10). Genes: pyrE (GEMMAAP_00030, A0A143BP80)
  orotidine 5'-phosphate + diphosphate = orotate + 5-phospho-alpha-D-ribose 1-diphosphate [RHEA:10380]
Step 2 of 2: orotidine-5'-phosphate decarboxylase (EC 4.1.1.23). Genes: pyrF (GEMMAAP_10270, A0A143BP39)
  orotidine 5'-phosphate + H(+) = UMP + CO2 [RHEA:11596]

Not placed at a step:
Member. Genes: pyrD (GEMMAAP_10275, A0A143BKG9)
  (S)-dihydroorotate + A = orotate + AH2 [RHEA:18073]
